# Arginine biosynthesis - Roseomonas gilardii
KEGG pathway rgi00220
Organism: Roseomonas gilardii (Prokaryotes > Bacteria > Alphaproteobacteria > Roseomonas)
Derived from the reference map by orthology, which does not show that the pathway is active here.
Class: Metabolism > Amino acid metabolism

[Ornithine biosynthesis, glutamate => ornithine (module M00028, complete in this genome)]
1) L-Glutamate => N-Acetyl-L-glutamate. Acetyl-CoA + L-Glutamate <=> CoA + N-Acetyl-L-glutamate (R00259, EC 2.3.1.1). Catalysed by glutamate N-acetyltransferase / amino-acid N-acetyltransferase: RGI145_12485.
2) N-Acetyl-L-glutamate => N-Acetyl-L-glutamate 5-phosphate. ATP + N-Acetyl-L-glutamate <=> ADP + N-Acetyl-L-glutamate 5-phosphate (R02649, EC 2.7.2.8). Catalysed by acetylglutamate kinase: RGI145_07090.
3) N-Acetyl-L-glutamate 5-phosphate => N-Acetyl-L-glutamate 5-semialdehyde. N-Acetyl-L-glutamate 5-semialdehyde + Orthophosphate + NADP+ <=> N-Acetyl-L-glutamate 5-phosphate + NADPH + H+ (R03443, EC 1.2.1.38). Catalysed by N-acetyl-gamma-glutamyl-phosphate reductase: RGI145_05110, RGI145_06930.
4) N-Acetyl-L-glutamate 5-semialdehyde => N-Acetylornithine. N-Acetylornithine + 2-Oxoglutarate <=> N-Acetyl-L-glutamate 5-semialdehyde + L-Glutamate (R02283, EC 2.6.1.11). Catalysed by acetylornithine/N-succinyldiaminopimelate aminotransferase: RGI145_04755.
5) N-Acetylornithine => L-Ornithine. N-Acetylornithine + H2O <=> Acetate + L-Ornithine (R00669, EC 3.5.1.16). Catalysed by acetylornithine deacetylase: RGI145_08715, RGI145_11835, RGI145_16165. Alternatively: N-Acetylornithine + L-Glutamate <=> L-Ornithine + N-Acetyl-L-glutamate (R02282, EC 2.3.1.35). Catalysed by glutamate N-acetyltransferase / amino-acid N-acetyltransferase: RGI145_12485.

[Arginine biosynthesis, ornithine => arginine (module M00844, complete in this genome)]
1) Carbamoyl phosphate + L-Ornithine => L-Citrulline. Carbamoyl phosphate + L-Ornithine <=> Orthophosphate + L-Citrulline (R01398, EC 2.1.3.3). Catalysed by ornithine carbamoyltransferase: RGI145_04760.
2) L-Citrulline + L-Aspartate => N-(L-Arginino)succinate. ATP + L-Citrulline + L-Aspartate <=> AMP + Diphosphate + N-(L-Arginino)succinate (R01954, EC 6.3.4.5). Catalysed by argininosuccinate synthase: RGI145_01655.
3) N-(L-Arginino)succinate => L-Arginine + Fumarate. N-(L-Arginino)succinate <=> Fumarate + L-Arginine (R01086, EC 4.3.2.1). Catalysed by argininosuccinate lyase: RGI145_16415.

[Ornithine-ammonia cycle (module M00978, partly present)]
1) Ammonia => L-Glutamine. ATP + L-Glutamate + Ammonia <=> ADP + Orthophosphate + L-Glutamine (R00253, EC 6.3.1.2). Catalysed by glutamine synthetase: RGI145_06755.
2) L-Glutamine => Carbamoyl phosphate. 2 ATP + L-Glutamine + HCO3- + H2O <=> 2 ADP + Orthophosphate + L-Glutamate + Carbamoyl phosphate (R00575, EC 6.3.5.5). Catalysed by carbamoyl-phosphate synthase large subunit: RGI145_13605; carbamoyl-phosphate synthase small subunit: RGI145_13590.
3) Carbamoyl phosphate => L-Citrulline. Reaction R01398 (RGI145_04760), as in step 1 of module M00844.
4) L-Citrulline => N-(L-Arginino)succinate. Reaction R01954 (RGI145_01655), as in step 2 of module M00844.
5) N-(L-Arginino)succinate => L-Arginine. Reaction R01086 (RGI145_16415), as in step 3 of module M00844.
6) L-Arginine => CO2 + Ammonia. Reaction R13308. No gene is listed for this step.

[Further reactions]
N-Acetyl-L-citrulline => L-Citrulline. N-Acetyl-L-citrulline + H2O <=> Acetate + L-Citrulline (R09107, EC 3.5.1.16). Catalysed by acetylornithine deacetylase: RGI145_08715, RGI145_11835, RGI145_16165.
L-Arginine => L-Ornithine + Urea. L-Arginine + H2O <=> L-Ornithine + Urea (R00551, EC 3.5.3.1). Catalysed by arginase: RGI145_18295.
L-Glutamate <=> Ammonia. L-Glutamate + NAD+ + H2O <=> 2-Oxoglutarate + Ammonia + NADH + H+ (R00243, EC 1.4.1.2, 1.4.1.3). Catalysed by glutamate dehydrogenase (NAD(P)+): RGI145_22035; glutamate dehydrogenase: RGI145_02920.
L-Glutamate <=> Ammonia. L-Glutamate + NADP+ + H2O <=> 2-Oxoglutarate + Ammonia + NADPH + H+ (R00248, EC 1.4.1.3). Catalysed by glutamate dehydrogenase (NAD(P)+): RGI145_22035.
L-Glutamine => Ammonia. L-Glutamine + H2O <=> L-Glutamate + Ammonia (R00256, EC 3.5.1.2, 6.3.5.5). Catalysed by glutaminase: RGI145_21035; carbamoyl-phosphate synthase large subunit: RGI145_13605; carbamoyl-phosphate synthase small subunit: RGI145_13590; phosphoribosylformylglycinamidine synthase subunit PurQ / glutaminase: RGI145_03320.
Urea => Ammonia + HCO3-. Urea + 2 H2O <=> HCO3- + 2 Ammonia (R13420, EC 3.5.1.5). Catalysed by urease subunit alpha: RGI145_16115; urease subunit beta: RGI145_16120; urease subunit gamma: RGI145_16125.
2-Oxoglutarate => L-Glutamate. L-Aspartate + 2-Oxoglutarate <=> Oxaloacetate + L-Glutamate (R00355, EC 2.6.1.1). Catalysed by aspartate aminotransferase: RGI145_11160, RGI145_11165, RGI145_22060.

[Compounds on the reference map, across all species]
CO2; Ammonia; L-Glutamate; 2-Oxoglutarate; L-Aspartate; L-Arginine; L-Glutamine; L-Ornithine; Urea; Fumarate; Carbamoyl phosphate; L-Citrulline; N-Acetylornithine; N-Acetyl-L-glutamate; Urea-1-carboxylate; N-Acetyl-L-glutamate 5-semialdehyde; N-(L-Arginino)succinate; N-Acetyl-L-glutamate 5-phosphate; N-Acetyl-L-citrulline; LysW-L-glutamate; LysW-L-glutamyl 5-phosphate; LysW-L-glutamate 5-semialdehyde; LysW-L-ornithine

[Modules complete in this genome]
Ornithine biosynthesis, glutamate => ornithine (M00028)
Arginine biosynthesis, ornithine => arginine (M00844)

[Related pathways]
Citrate cycle (TCA cycle); Pyrimidine metabolism; Alanine, aspartate and glutamate metabolism; Arginine and proline metabolism; D-Amino acid metabolism; Nitrogen metabolism
